Polyprenyl Metabolism in Lentzea kentuckyensis NRRL B 24416
Subsystem of EMBL GEMs Lentzea kentuckyensis NRRL B 24416, a genome-scale metabolic model of Lentzea kentuckyensis NRRL B 24416. It holds 5 reactions and 2 genes.
The model file names no subsystems; reactions are grouped by the subsystem or pathway that their identifiers have in BiGG, VMH, KEGG or MetaCyc, so a group may be only a fragment of its pathway.

1. DCPDPS
   Farnesyl diphosphate + 7 Isopentenyl diphosphate -> 7 Diphosphate + (E,E,E,E,E,E,E,Z,Z) Decaprenyl diphosphate  (cytosol)

2. UDPDPS2
   Isopentenyl diphosphate + (E,E,E,E,E,E,E,Z,Z) Decaprenyl diphosphate -> Diphosphate + Undecaprenyl diphosphate  (cytosol)
   Genes: WP_086667742.1

3. Decaprenyl synthase, EC 2.5.1.91
   Farnesyl diphosphate + 7 Isopentenyl diphosphate -> 7 Diphosphate + All trans Decaprenyl diphosphate  (cytosol)

4. Undecaprenyl-diphosphate synthase
   Isopentenyl diphosphate + All trans Decaprenyl diphosphate -> Diphosphate + Undecaprenyl diphosphate  (cytosol)
   Genes: WP_086667742.1

5. 2C-methyl-D-erythritol 2,4 cyclodiphosphate dehydratase
   2-C-methyl-D-erythritol 2,4-cyclodiphosphate + H+ -> 1-hydroxy-2-methyl-2-(E)-butenyl 4-diphosphate + H2O  (cytosol)
   Genes: WP_086665717.1